Cell cycle organisation > mitosis and meiosis > chromatin condensation
Trifolium pratense, MapMan bin assignment (PLAZA 5.0)

Identifier: 13.3.1
Parent bin: Cell cycle organisation > mitosis and meiosis
Child terms with annotated genes: Cell cycle organisation > mitosis and meiosis > chromatin condensation > condensin I/II complex (2); Cell cycle organisation > mitosis and meiosis > chromatin condensation > condensin I complex (8); Cell cycle organisation > mitosis and meiosis > chromatin condensation > condensin II complex (3)

Cell cycle organisation > mitosis and meiosis > chromatin condensation > condensin I/II complex (2):
TPR.G36529, TPR.G1877

Cell cycle organisation > mitosis and meiosis > chromatin condensation > condensin I complex (8):
TPR.G35222, TPR.G24911, TPR.G4243, TPR.G2961, TPR.G19659, TPR.G674, TPR.G4630, TPR.G7041

Cell cycle organisation > mitosis and meiosis > chromatin condensation > condensin II complex (3):
- TPR.G26890
- TPR.G28067
- TPR.G34847
